One subsystem of Path2Models BMID000000142606, a genome-scale metabolic model of Candidatus Nitrosopumilus sp. AR2: 1 reaction and 3 genes.
The model assigns no subsystems; reactions are grouped by the KEGG pathway of their KEGG reaction, so a group may be only a fragment of its pathway. Arrows are two-way because the pipeline did not curate directions.

reaction | equation | compartment | EC | gene rule | PMID
R05440 | H(+) + NADH(2-) + ethylbenzene + dioxygen ⇌ cis-1,2-dihydro-3-ethylcatechol + NAD(+) | intracellular | 1.14.12.- | NSED_RS01520 or NSED_RS02545 or NSED_RS05620 | -

Genes: NSED_RS01520, NSED_RS02545, NSED_RS05620

Subsystem: Ethylbenzene degradation